A KEGG organism pathway
Organism: Mycoplasma miroungirhinis (Prokaryotes > Bacteria > Mycoplasmatota > Mycoplasma)
The steps and any description are KEGG's general ones. This genome's genes are matched to them by orthology.
Only part of this genome's gene assignments is listed here.

Genes
  dnaA (HLA92_02470): chromosomal replication initiator protein [K02313]

The pathway described above: Two-component system - Mycoplasma miroungirhinis
KEGG pathway mmio02020
Class: Environmental Information Processing > Signal transduction
